Organism: Micromonas commoda
Source: MapMan bin assignment (PLAZA 5.0)

Genes assigned to this bin (1):
- MCO16G439

MapMan bin: Nucleotide metabolism > purines > ribonucleotide (RN) anabolism > glycinamide RN synthetase (GARS)
Identifier: 6.1.1.2
Parent bin: Nucleotide metabolism > purines > ribonucleotide (RN) anabolism
